Organism: Tarenaya hassleriana
Source: MapMan bin assignment (PLAZA 5.0)

Genes assigned to this bin (1):
- THA.LOC104825880

MapMan bin: Cell wall organisation > sporopollenin > biosynthesis > medium-chain fatty acid hydroxylase (DEX2)
Identifier: 21.8.1.7
Parent bin: Cell wall organisation > sporopollenin > biosynthesis
